UDP-N-acetyl-alpha-D-glucosamine biosynthesis in Candidatus Kinetoplastidibacterium desouzai TCC079E

Class: Nucleotide-sugar biosynthesis. Proteins placed by automatic annotation (unreviewed entries).

Sub-pathway: UDP-N-acetyl-alpha-D-glucosamine from N-acetyl-alpha-D-glucosamine 1-phosphate
Step 1 of 1: UDP-N-acetylglucosamine diphosphorylase (EC 2.7.7.23); glucosamine-1-phosphate N-acetyltransferase (EC 2.3.1.157). Genes: glmU (CDSE_0248, M1L1E3)
  N-acetyl-alpha-D-glucosamine 1-phosphate + UTP + H(+) = UDP-N-acetyl-alpha-D-glucosamine + diphosphate [RHEA:13509]
  alpha-D-glucosamine 1-phosphate + acetyl-CoA = N-acetyl-alpha-D-glucosamine 1-phosphate + CoA + H(+) [RHEA:13725]
